Phospholipid metabolism in Arthrobacter pigmenti

Class: Lipid metabolism. Proteins placed by automatic annotation (unreviewed entries).

Other members. Genes: BJ994_000959 (A0A846RFL3), BJ994_001035 (A0A846RLG4)
